Molybdopterin biosynthesis in Lacinutrix 5H-3-7-4

Genome GCF_000211855.2 (Bacteroidota); 2 of 12 orthologous groups present.

- MoaA, GTP 3',8-cyclase MoaA (COG2896; EC 4.1.99.22): LACAL_RS15065 (WP_013870767.1, 471 aa)
  GTP + AH2 + S-adenosyl-L-methionine = (8S)-3',8-cyclo-7,8-dihydroguanosine 5'-triphosphate + 5'-deoxyadenosine + L-methionine + A + H(+)
- ThiF, Molybdopterin biosynthesis adenylyltransferase (COG0476; EC 2.7.7.80): LACAL_RS08235 (WP_013870266.1, 349 aa)
  [molybdopterin-synthase sulfur-carrier protein]-C-terminal Gly-Gly + ATP + H(+) = [molybdopterin-synthase sulfur-carrier protein]-C-terminal Gly-Gly-AMP + diphosphate
Not found in this genome: ModA (COG0725), ModB (COG4149), ModC (COG4148), MoaC (COG0315), MoaE (COG0314), MoaD (COG1977), MobA (COG0746), MobB (COG1763), MoeA (COG0303), MoaB (COG0521)
